Organism: Rhodotorula taiwanensis. Proteins placed by automatic annotation (unreviewed entries).

Sub-pathway: L-homoserine from L-aspartate
Step 3 of 3: homoserine dehydrogenase (EC 1.1.1.3). Genes: BMF94_5164 (A0A2S5B4U0), BMF94_5017 (A0A2S5B5F6)
  L-homoserine + NADP(+) = L-aspartate 4-semialdehyde + NADPH + H(+) [RHEA:15761]

Not placed at a step:
Other members. Genes: BMF94_0371 (A0A2S5BIE0)

Pathway: L-methionine biosynthesis via de novo pathway (amino-acid biosynthesis) in Rhodotorula taiwanensis.
